A KEGG organism pathway
Organism: Candidatus Rhodoluna planktonica (Prokaryotes > Bacteria > Actinomycetota > Rhodoluna)
Derived from the reference map by orthology, which does not show that the pathway is active here.

[Interactions and regulation (reference wiring, genes placed by orthology)]
Orthophosphate is linked to A4Z71_01580 [senX3] (relation type not given).
A4Z71_01580 [senX3] activates A4Z71_01585 [regX3] by phosphorylation.
A4Z71_01585 [regX3] induces expression of A4Z71_04610 [pstS]/A4Z71_04615 [pstS] and A4Z71_01580 [senX3].
A4Z71_05305 [mtrB] activates A4Z71_05310 [mtrA] by phosphorylation.
A4Z71_05310 [mtrA] induces expression of A4Z71_06845 [dnaA].

[Genes]
A4Z71_01580: hypothetical protein [K07768; EC 2.7.13.3]
A4Z71_01585: DNA-binding response regulator [K07776]
A4Z71_04610: hypothetical protein [K02040]
A4Z71_04615: hypothetical protein [K02040]
A4Z71_06625: tripartite tricarboxylate transporter TctA [K07793]
A4Z71_06630: hypothetical protein [K07794]
A4Z71_06635: hypothetical protein [K07795]
A4Z71_03805: hypothetical protein [K02259; EC 1.17.99.9]
A4Z71_04880: hypothetical protein [K08372; EC 3.4.21.-]
A4Z71_05305: hypothetical protein [K07654; EC 2.7.13.3]
A4Z71_05310: DNA-binding response regulator [K07670]
A4Z71_06845: chromosomal replication initiation protein DnaA [K02313]
A4Z71_06590: hypothetical protein [K07260; EC 3.4.17.14]
A4Z71_00390: aldolase [K01644; EC 4.1.3.34]
A4Z71_01315: hypothetical protein [K02283; EC 7.4.2.8]
A4Z71_02170: hypothetical protein [K02283; EC 7.4.2.8]
A4Z71_01320: hypothetical protein [K12510]
A4Z71_02175: hypothetical protein [K12510]
A4Z71_03195: glutamine synthetase [K01915; EC 6.3.1.2]
A4Z71_03205: type I glutamate--ammonia ligase [K01915; EC 6.3.1.2]
A4Z71_06020: glutamine synthetase [K01915; EC 6.3.1.2]
A4Z71_02870: cytochrome BD ubiquinol oxidase subunit I [K00425; EC 7.1.1.7]
A4Z71_02875: cytochrome C oxidase assembly protein [K00426; EC 7.1.1.7]

This pathway is Two-component system - Candidatus Rhodoluna planktonica.
KEGG pathway rpla02020
Class: Environmental Information Processing > Signal transduction
